# RNA biosynthesis > RNA polymerase I-dependent transcription

Organism: Secale cereale
Source: MapMan bin assignment (PLAZA 5.0)

RNA biosynthesis > RNA polymerase I-dependent transcription > basal transcription factor (TFIa/RRN3) (4):
- GWHGASIY040975
- GWHGASIY028496
- GWHGASIY035617
- GWHGASIY031646

RNA biosynthesis > RNA polymerase I-dependent transcription > transcription initiation factor (BRP1) (1):
GWHGASIY037980

RNA biosynthesis > RNA polymerase I-dependent transcription > transcription initiation factor (CCG/MEE12) (3):
GWHGASIY003055, GWHGASIY034999, GWHGASIY035001

RNA biosynthesis > RNA polymerase I-dependent transcription > CCG-interacting transcriptional regulator (CBP) (2):
- GWHGASIY028441
- GWHGASIY028449

RNA biosynthesis > RNA polymerase I-dependent transcription > TFIf basal transcription factor heterodimer (4):
GWHGASIY014696 GWHGASIY019762 GWHGASIY003184 GWHGASIY019761

RNA biosynthesis > RNA polymerase I-dependent transcription > transcription termination factor (TTF1) (1):
GWHGASIY020501

Identifier: 15.2
Parent bin: RNA biosynthesis
Child terms with annotated genes: RNA biosynthesis > RNA polymerase I-dependent transcription > basal transcription factor (TFIa/RRN3) (4); RNA biosynthesis > RNA polymerase I-dependent transcription > transcription initiation factor (BRP1) (1); RNA biosynthesis > RNA polymerase I-dependent transcription > transcription initiation factor (CCG/MEE12) (3); RNA biosynthesis > RNA polymerase I-dependent transcription > CCG-interacting transcriptional regulator (CBP) (2); RNA biosynthesis > RNA polymerase I-dependent transcription > TFIf basal transcription factor heterodimer (4); RNA biosynthesis > RNA polymerase I-dependent transcription > transcription termination factor (TTF1) (1)
